Lysine degradation - Temnothorax nylanderi
KEGG pathway tny00310
Organism: Temnothorax nylanderi (Eukaryotes > Animals > Insects > Hymenoptera)
Genes are placed on KEGG's reference pathway by orthology. The organism may not use every step.
Only part of this genome's gene assignments is listed here.
Class: Metabolism > Amino acid metabolism

Reactions:
  L-Lysine => N6-(L-1,3-Dicarboxypropyl)-L-lysine. N6-(L-1,3-Dicarboxypropyl)-L-lysine + NADP+ + H2O <=> L-Lysine + 2-Oxoglutarate + NADPH + H+ (R00716, EC 1.5.1.8). Catalysed by alpha-aminoadipic semialdehyde synthase: Lkrsdh (139779624).
  N6-(L-1,3-Dicarboxypropyl)-L-lysine <=> L-2-Aminoadipate 6-semialdehyde. N6-(L-1,3-Dicarboxypropyl)-L-lysine + NAD+ + H2O <=> L-Glutamate + L-2-Aminoadipate 6-semialdehyde + NADH + H+ (R02313, EC 1.5.1.9). Catalysed by alpha-aminoadipic semialdehyde synthase: Lkrsdh.
  Enzyme N6-(dihydrolipoyl)lysine => Enzyme N6-(lipoyl)lysine. Enzyme N6-(dihydrolipoyl)lysine + NAD+ <=> Enzyme N6-(lipoyl)lysine + NADH + H+ (R07618, EC 1.8.1.4). Catalysed by dihydrolipoyl dehydrogenase: 139786664.
  Protein lysine => Protein N6-methyl-L-lysine. Protein lysine + S-Adenosyl-L-methionine <=> Protein N6-methyl-L-lysine + S-Adenosyl-L-homocysteine (R03875, EC 2.1.1.354, 2.1.1.356, 2.1.1.360, 2.1.1.367). Catalysed by [histone H3]-lysine9 N-methyltransferase (ecotropic virus integration site 1 protein): 139775875; [histone H3]-lysine4 N-trimethyltransferase MLL5: Upset (139770828); [histone H3]-lysine4 N-trimethyltransferase SETD1: Set1 (139772736); [histone H3]-lysine79 N-trimethyltransferase: Gpp (139775214); [histone H3]-lysine27 N-trimethyltransferase EZH2: E(z) (139780590).
  Protein N6-methyl-L-lysine => Protein N6,N6-dimethyl-L-lysine. S-Adenosyl-L-methionine + Protein N6-methyl-L-lysine <=> S-Adenosyl-L-homocysteine + Protein N6,N6-dimethyl-L-lysine (R04866, EC 2.1.1.354, 2.1.1.356, 2.1.1.360). Catalysed by [histone H3]-lysine4 N-trimethyltransferase MLL5: Upset; [histone H3]-lysine4 N-trimethyltransferase SETD1: Set1; [histone H3]-lysine79 N-trimethyltransferase: Gpp; [histone H3]-lysine27 N-trimethyltransferase EZH2: E(z).
  Protein N6,N6-dimethyl-L-lysine => Protein N6,N6,N6-trimethyl-L-lysine. S-Adenosyl-L-methionine + Protein N6,N6-dimethyl-L-lysine <=> S-Adenosyl-L-homocysteine + Protein N6,N6,N6-trimethyl-L-lysine (R04867, EC 2.1.1.354, 2.1.1.356, 2.1.1.360). Catalysed by [histone H3]-lysine4 N-trimethyltransferase MLL5: Upset; [histone H3]-lysine4 N-trimethyltransferase SETD1: Set1; [histone H3]-lysine79 N-trimethyltransferase: Gpp; [histone H3]-lysine27 N-trimethyltransferase EZH2: E(z).
